EMBL GEMs Dethiosulfovibrio salsuginis USBA 82: Butanoate metabolism
Organism: Dethiosulfovibrio salsuginis USBA 82
3 reactions and 2 genes.
The model file names no subsystems; reactions are grouped by the subsystem or pathway that their identifiers have in BiGG, VMH, KEGG or MetaCyc, so a group may be only a fragment of its pathway.

- ATP + Butyrate (n-C4:0) -> ADP + Butanoyl phosphate in the cytosol. Butyrate kinase (EC 2.7.2.7), encoded by WP_085544046.1.
- Butanoyl-CoA + Phosphate <-> CoA + Butanoyl phosphate in the cytosol. Phosphate butyryltransferase (EC 2.3.1.19), encoded by WP_085544072.1.
- CO2 + H2O <-> H+ + Bicarbonate in the cytosol. HCO3 equilibration reaction (EC 4.2.1.1), spontaneous (no gene).